Organism: Hordeum vulgare
Source: MapMan bin assignment (PLAZA 5.0)

Genes assigned to this bin (2):
- Horvu_MOREX_3H01G398700
- Horvu_MOREX_3H01G057500

MapMan bin: External stimuli response > salinity > SOS (Salt Overly Sensitive) signalling pathway > SOS3-SOS2 signalling > calcium-dependent regulatory protein (SCaBP8/CBL10)
Identifier: 26.6.1.1.3
Parent bin: External stimuli response > salinity > SOS (Salt Overly Sensitive) signalling pathway > SOS3-SOS2 signalling
